# Coenzyme metabolism > molybdenum cofactor synthesis > modification > sulfurase

Organism: Galdieria sulphuraria
Source: MapMan bin assignment (Mercator4 X4, Ensembl Plants 39)

Genes assigned to this bin (1):
- Gasu_62000 (Mo-molybdopterin cofactor sulfurase)

Identifier: 7.1.4.1
Parent bin: Coenzyme metabolism > molybdenum cofactor synthesis > modification
